2-deoxy-D-ribose 1-phosphate degradation in Tenacibaculum holothuriorum

Class: Carbohydrate degradation. Proteins placed by automatic annotation (unreviewed entries).

Sub-pathway: D-glyceraldehyde 3-phosphate and acetaldehyde from 2-deoxy-alpha-D-ribose 1-phosphate
Step 2 of 2: deoxyribose-phosphate aldolase (EC 4.1.2.4). Genes: deoC (WH52_08160, A0A1Y2PE95)
  2-deoxy-D-ribose 5-phosphate = D-glyceraldehyde 3-phosphate + acetaldehyde [RHEA:12821]
